Cysteine biosynthesis in Woronichinia naegeliana WA131

Genome GCA_025370055.1 (Cyanobacteriota); 6 of 8 orthologous groups present.

- MET3, Sulfate adenylyltransferase small subunit (COG2046; EC 2.7.7.4): KA717_12300 (UXE63339.1, 390 aa)
- CysC, Adenylylsulfate kinase (COG0529; EC 2.7.1.25): KA717_36180 (UXE60844.1, 177 aa)
- CysH, Phosphoadenylyl sulfate (PAPS) reductase (COG0175; EC 1.8.4.8): KA717_17105 (UXE64696.1, 237 aa)
- CysI, Sulfite reductase beta subunit (hemoprotein) (COG0155; EC 1.8.1.2): KA717_31855 (UXE60188.1, 629 aa)
- CysE, Serine acetyltransferase (COG1045; EC 2.3.1.30): KA717_02955 (UXE61904.1, 179 aa), KA717_06985 (UXE62499.1, 207 aa), KA717_07290 (UXE62557.1, 254 aa), KA717_25595 (UXE59251.1, 211 aa), KA717_37165 (UXE60986.1, 155 aa)
- CysK, Cysteine synthase (COG0031; EC 2.5.1.47): KA717_10885 (UXE63117.1, 315 aa), KA717_23345 (UXE58923.1, 338 aa), KA717_30715 (UXE60008.1, 326 aa)
Not found in this genome: CysN (COG2895), CysJ (COG0369)
